Organism: Gossypium schwendimanii. Proteins placed by automatic annotation (unreviewed entries).

Sub-pathway: 2-dehydro-3-deoxy-D-gluconate from pectin
Step 1 of 5: pectinesterase (EC 3.1.1.11). Genes: Goshw_004273 (A0A7J9KJF9), Goshw_005142 (A0A7J9KJU8), Goshw_003732 (A0A7J9KJY5), Goshw_016202 (A0A7J9KLH1), Goshw_016543 (A0A7J9KLP3), Goshw_008178 (A0A7J9KR53), Goshw_014966 (A0A7J9KSF1), Goshw_025884 (A0A7J9KUF5), Goshw_007821 (A0A7J9KWG2), Goshw_019719 (A0A7J9KYD5), Goshw_022402 (A0A7J9KYJ6), Goshw_023463 (A0A7J9KYV0), Goshw_024212 (A0A7J9KZR6), Goshw_015126 (A0A7J9L3G5), Goshw_027942 (A0A7J9L6G7), Goshw_002450 (A0A7J9L763), Goshw_003671 (A0A7J9L801), Goshw_003575 (A0A7J9L8F0), Goshw_030350 (A0A7J9LCL2), Goshw_009434 (A0A7J9LEX4), Goshw_018109 (A0A7J9LGJ2), Goshw_021150 (A0A7J9LH75), Goshw_027644 (A0A7J9LIN3), Goshw_005579 (A0A7J9LKP7), Goshw_012159 (A0A7J9LMH8), Goshw_013431 (A0A7J9LMH9), Goshw_015935 (A0A7J9LNF9), Goshw_015160 (A0A7J9LPH2), Goshw_021132 (A0A7J9LQC6), Goshw_025783 (A0A7J9LR34), Goshw_027260 (A0A7J9LRN6), Goshw_030381 (A0A7J9LSI5), Goshw_000091 (A0A7J9LSS2), Goshw_006275 (A0A7J9LU88), Goshw_009461 (A0A7J9LUY1), Goshw_010183 (A0A7J9LV38), Goshw_009429 (A0A7J9LV53), Goshw_025204 (A0A7J9LYT8), Goshw_025631 (A0A7J9LYW6), Goshw_027816 (A0A7J9LZ11), Goshw_029667 (A0A7J9LZG3), Goshw_008786 (A0A7J9M267), Goshw_019621 (A0A7J9M5E8), Goshw_018320 (A0A7J9M5T5), Goshw_026340 (A0A7J9M889), Goshw_001902 (A0A7J9M9I8), Goshw_027747 (A0A7J9M9R9), Goshw_003304 (A0A7J9M9V3), Goshw_005578 (A0A7J9M9V9), Goshw_016738 (A0A7J9MCF1), Goshw_023832 (A0A7J9ME81), Goshw_018569 (A0A7J9MIW3), Goshw_022250 (A0A7J9MJS1), Goshw_029189 (A0A7J9MKU4), Goshw_021540 (A0A7J9ML70), Goshw_022346 (A0A7J9MPP4), Goshw_020869 (A0A7J9MU98), Goshw_019689 (A0A7J9MUL6), Goshw_022685 (A0A7J9MVN4), Goshw_015186 (A0A7J9MXG2), Goshw_008988 (A0A7J9MXU7), Goshw_012871 (A0A7J9N8E5), Goshw_007108 (A0A7J9NBG5), Goshw_002418 (A0A7J9NHX1)
  [(1->4)-alpha-D-galacturonosyl methyl ester](n) + n H2O = [(1->4)-alpha-D-galacturonosyl](n) + n methanol + n H(+) [RHEA:22380]

Not placed at a step:
Other members. Genes: Goshw_000738 (A0A7J9KIP8), Goshw_002076 (A0A7J9KIZ2), Goshw_008637 (A0A7J9KK74), Goshw_026192 (A0A7J9KN84), Goshw_027353 (A0A7J9KNK1), Goshw_002537 (A0A7J9KPY8), Goshw_008977 (A0A7J9KRI6), Goshw_000237 (A0A7J9KVX2), Goshw_014772 (A0A7J9KXF5), Goshw_018811 (A0A7J9KY69), Goshw_021038 (A0A7J9KYC0), Goshw_018041 (A0A7J9L448), Goshw_002769 (A0A7J9L7E5), Goshw_016993 (A0A7J9LAB1), Goshw_005165 (A0A7J9LDP9), Goshw_017001 (A0A7J9LGI0), Goshw_019442 (A0A7J9LGZ3), Goshw_028691 (A0A7J9LJV8), Goshw_006931 (A0A7J9LL49), Goshw_008379 (A0A7J9LLG7), Goshw_015935 (A0A7J9LN93), Goshw_004028 (A0A7J9LTA5), Goshw_018304 (A0A7J9LWJ4), Goshw_021874 (A0A7J9LXF8), Goshw_027063 (A0A7J9LZ92), Goshw_025369 (A0A7J9LZX5), Goshw_002521 (A0A7J9M046), Goshw_006231 (A0A7J9M196), Goshw_018747 (A0A7J9M5W7), Goshw_020993 (A0A7J9M660), Goshw_024101 (A0A7J9M6Y8), Goshw_018643 (A0A7J9M6Z3), Goshw_005856 (A0A7J9MA13), Goshw_024036 (A0A7J9ME90), Goshw_004428 (A0A7J9MFL2), Goshw_006479 (A0A7J9MI01), Goshw_026880 (A0A7J9MK65), Goshw_026868 (A0A7J9MQ86), Goshw_001829 (A0A7J9MQL8), Goshw_013181 (A0A7J9MT06), Goshw_014254 (A0A7J9MTE5), Goshw_015420 (A0A7J9MXK4), Goshw_028958 (A0A7J9N1Z4), Goshw_009235 (A0A7J9N247), Goshw_006125 (A0A7J9N254), Goshw_010554 (A0A7J9N7Y5), Goshw_021363 (A0A7J9NAQ0), Goshw_020273 (A0A7J9NIQ8)

Pathway: pectin degradation (glycan metabolism) in Gossypium schwendimanii.
